Mitophagy - animal - Anopheles maculipalpis
KEGG pathway amap04137
Organism: Anopheles maculipalpis (Eukaryotes > Animals > Insects > Diptera)
The steps and any description are KEGG's general ones. This genome's genes are matched to them by orthology.
Only part of this genome's gene assignments is listed here.
Class: Cellular Processes > Transport and catabolism

## Interactions and regulation (reference wiring, genes placed by orthology)
- Key: -> activation, -| inhibition, => induced expression, =| repressed expression, --- binding, -+- dissociation, ..> indirect effect, -/- lost interaction, ... state change.
- 126561645 [AMFR] -> the complex of RpL40/RpS27A/126560114 [UBB_C] + Marf group (Marf, Miro, Tom70, 126562362 [FKBP8]) (ubiquitination)
- Smurf -> the complex of RpL40/RpS27A/126560114 [UBB_C] + Marf group (ubiquitination)
- 126558764 [MARCH5] -> the complex of RpL40/RpS27A/126560114 [UBB_C] + Marf group (ubiquitination)
- the complex of Pink1 + Tom70 + 126568564 [TOM20] + Tom7 -> sina; ari-1; Atg6
- the complex of Pink1 + Tom70 + 126568564 [TOM20] + Tom7 -> park (phosphorylation)
- ari-1 -> the complex of RpL40/RpS27A/126560114 [UBB_C] + Marf group (ubiquitination)
- sina -> the complex of RpL40/RpS27A/126560114 [UBB_C] + Marf group (ubiquitination)
- park -> the complex of RpL40/RpS27A/126560114 [UBB_C] + Marf group (ubiquitination)
- park -| Marf
- Marf --- Opa1
- Mul1 -> the complex of RpL40/RpS27A/126560114 [UBB_C] + Marf group (ubiquitination)
- Usp8 -> park
- Usp30 -| Marf group
- CkIIalpha/CkIIbeta -| 126565488 [FUNDC1] (phosphorylation)
- 126565488 [FUNDC1] --- Atg8a
- Src64B -| 126565488 [FUNDC1] (phosphorylation)
- Pgam5 -| 126565488 [FUNDC1] (dephosphorylation)
- BNIP3 --- Atg8a
- 126556804 [EIF2AK3] -> eIF2alpha (phosphorylation)
- 126564780 [JNK]/126564819 [JNK] -> Jra (phosphorylation)
- 126562362 [FKBP8] --- Atg8a
- Mul1 --- Atg8a
- 126567116 [SAM50] --- Atg8a
- Phb2 --- Atg8a
- Rabex-5 -> Rab5
- the complex of Mon1 + Ccz1 -> Rab7
- Fis1 -> Tbc1d15-17
- Tbc1d15-17 -> Rab7

## Genes
- RpL40 (126565753): ubiquitin-60S ribosomal protein L40 [K02927]
- RpS27A (126565547): ubiquitin-40S ribosomal protein S27a [K02977]
- CkIIalpha (126562548): casein kinase II subunit alpha [K03097; EC 2.7.11.1]
- CkIIbeta (126568469): casein kinase II subunit beta [K03115]
- eIF2alpha (126568334): translation initiation factor 2 subunit 1 [K03237]
- 126564780: stress-activated protein kinase JNK isoform X1 [K04440; EC 2.7.11.24]
- 126564819: stress-activated protein kinase JNK-like [K04440; EC 2.7.11.24]
- Jra (126562612): transcription factor AP-1 [K04448]
- sina (126562662): E3 ubiquitin-protein ligase sina [K04506; EC 2.3.2.27]
- park (126562147): E3 ubiquitin-protein ligase parkin [K04556; EC 2.3.2.31]
- Smurf (126567810): E3 ubiquitin-protein ligase Smurf1 [K04678; EC 2.3.2.26]
- IKKepsilon (126560500): inhibitor of nuclear factor kappa-B kinase subunit epsilon [K05410; EC 2.7.11.10]
- Pink1 (126557318): serine/threonine-protein kinase Pink1, mitochondrial [K05688; EC 2.7.11.1]
- Src64B (126562001): tyrosine-protein kinase Src64B [K05704; EC 2.7.10.2]
- Marf (126557172): mitofusin 2 [K06030; EC 3.6.5.-]
- 126567116: outer membrane protein insertion porin family [K07277]
- Ras85D (126559155): GTPase KRas [K07827]
- Ras64B (126559109): Ras-related protein R-Ras2 [K07830]
- Miro (126564286): mitochondrial Rho GTPase 1 [K07870; EC 3.6.5.-]
- Rab5 (126565376): Ras-related protein Rab-5B [K07888]
- Rab7 (126559080): ras-related protein Rab-7a [K07897; EC 3.6.5.2]
- Atg6 (126558113): beclin [K08334]
- Atg8a (126559425): GABA(A) receptor-associated protein [K08341]
- 126560114: polyubiquitin-B-like [K08770]
- 126556804: eukaryotic translation initiation factor 2-alpha kinase-like [K08860; EC 2.7.11.1]
- foxo (126557476): forkhead box protein O3 [K09408]
- 126562362: peptidyl-prolyl cis-trans isomerase FKBP8 [K09574; EC 5.2.1.8]
- 126561645: E3 ubiquitin-protein ligase AMFR-like [K10636; EC 2.3.2.36]
- 126558764: E3 ubiquitin-protein ligase MARCHF5-like [K10660; EC 2.3.2.27]
- Usp8 (126557014): ubiquitin carboxyl-terminal hydrolase 8 isoform X1 [K11839; EC 3.4.19.12]
- Usp30 (126556862): ubiquitin carboxyl-terminal hydrolase 30 homolog [K11851; EC 3.4.19.12]
- ari-1 (126556078): E3 ubiquitin-protein ligase ariadne-1 [K11968; EC 2.3.2.31]
- TER94 (126561666): transitional endoplasmic reticulum ATPase [K13525]
- BNIP3 (126558807): BCL2/adenovirus E1B 19 kDa protein-interacting protein 3 [K15464]
- Pgam5 (126558714): serine/threonine-protein phosphatase Pgam5, mitochondrial isoform X1 [K15637; EC 3.1.3.16]
- Mul1 (126562555): mitochondrial E3 ubiquitin protein ligase 1 [K15688; EC 2.3.2.27]
- Opa1 (126568804): dynamin-like 120 kDa protein, mitochondrial [K17079; EC 3.6.5.5]
- Phb2 (126565132): prohibitin 2 [K17081]
- Tom70 (126564419): mitochondrial import receptor subunit TOM70 [K17768]
- 126568564: mitochondrial import receptor subunit TOM20 [K17770]
- Tom7 (126565737): mitochondrial import receptor subunit TOM7 [K17771]
- Atg9 (126556945): autophagy-related protein 9 [K17907]
- Fis1 (126565567): mitochondrial fission 1 protein [K17969]
- 126565488: FUN14 domain-containing protein 1 [K17986]
- Rabex-5 (126561653): Rab5 GDP/GTP exchange factor [K20131]
- Tbc1d15-17 (126564227): TBC1 domain family member 15 [K20168]
- Mon1 (126564450): vacuolar fusion protein MON1 [K20195]
- Ccz1 (126562253): vacuolar fusion protein CCZ1, animal type [K27045]
